phosphatidylcholine biosynthesis I

Organism: Zea mays CML247
Source: MaizeGDB_E2P2_CML247 E2P2 pathway table (computationally predicted pathway/genome database)

Identifier: PWY3O-450
Synonyms: CDP-choline pathway; Kennedy pathway
Pathway class: Phosphatidylcholine Biosynthesis
Evidence in the reference record: author statement, computational
References: PMID 16807089

Summary (from the reference record of this pathway):
General Background Phosphatidylcholine is one of the major constituents of membrane phospholipids in eukaryotes (see superpathway of phospholipid biosynthesis II (plants)). It is also present in the membranes of some bacteria. The phosphatidylcholine biosynthetic pathways vary among different organisms. At least four alternative routes have been reported in plants (see 1-4 below, [PMID 16666397, 16666464, 11115895, 7998981, 15147879]). Additional routes were reported in animals and yeast (see 1 and 5 below, [PMID 438165, 16246068] and reviewed in [PMID 18204095, 17010666]) and bacteria (see 1, 5 and 6 below, [PMID 10858449, 14756787] and reviewed in [PMID 14663079, 20656373]). 1) The first pathway (depicted here) is a branch of the Kennedy pathway for the de novo biosynthesis of phosphatidylethanolamine (a phosphatidylethanolamine) and phosphatidylcholine (a phosphatidylcholine) in eukaryotes (reviewed in [PMID 20503434]) (see also phosphatidylethanolamine biosynthesis II). 2) The second pathway (phosphatidylcholine biosynthesis II) depends on three consecutive N-methylation steps that are carried out on phospho-bases, phosphoethanolamine, phospho-N-methylethanolamine, and phospho-N-dimethylethanolamine. 3) The third pathway (phosphatidylcholine biosynthesis III) depends on an initial N-methylation with phospho-base phosphoethanolamine, and followed by two downstream N-methylations on phosphatidyl-bases, phosphatidyl-N-methylethanolamine and phosphatidyl-N-dimethylethanolamine. In plants, phosphatidyl-N-methylethanolamine is believed to be derived from CDP-methylethanolamine, whereas in animals, it is a direct methylation product from phosphatidylethanolamine [PMID 438165]. 4) The fourth pathway (phosphatidylcholine biosynthesis IV) depends on two N-methylations with phospho-base phosphoethanolamine and phospho-N-methylethanolamine, followed by a downstream N-methylation on phosphatidyl-base phosphatidyl-N-dimethylethanolamine. 5) The fifth pathway (phosphatidylcholine biosynthesis V) depends on the direct conversion of the phosphatidyl-base phosphatidylethanolamine to phosphatidylcholine by successive methylations. 6) The sixth pathway (phosphatidylcholine biosynthesis VI) involves a one-step direct condensation of choline with CDP-diacylglycerol to form phosphatidylcholine by the bacterial enzyme phosphatidylcholine synthase (EC 2.7.8.24). About This Pathway This pathway depends on choline kinase and on the availability of choline. Animals obtain choline, an essential nutrient, primarily from the diet. They can also produce choline by conversion of phosphatidylethanolamine to phosphatidylcholine (see 5 above) followed by catabolism of phosphatidylcholine to choline (see pathway phospholipases) (reviewed in [PMID 18204095]). The yeast Saccharomyces cerevisiae also utilizes the pathway shown here, although the methylation pathway shown in phosphatidylcholine biosynthesis V is its primary pathway. In the pathway shown here, either exogenous choline is taken up by active transport, or endogenous choline can be obtained from phosphatidylcholine turnover (reviewed in [PMID 17010666, 16246068]). It is generally accepted that plants produce phosphatidylcholine via a mixed CDP-choline and methylation pathway (in [PMID 15147879]) (see pathway superpathway of phosphatidylcholine biosynthesis). Choline kinase activity has been reported from a number of plants such as Arabidopsis [PMID 15147879], soybean [PMID 8934624] and castor bean [PMID 2925673]. In Arabidopsis, this pathway is significant when the plants are under salt stress [PMID 2925673]. In addition, this pathway has been identified in the bacterium Treponema denticola [PMID 14756787].

Reactions in order:
1. choline + ATP => H+ + phosphocholine + ADP (EC 2.7.1.32; CHOLINE-KINASE-RXN)
   enzyme: choline kinase, encoded by Zm00023ab159110, Zm00023ab347580
2. H+ + phosphocholine + CTP => CDP-choline + diphosphate (EC 2.7.7.15; 2.7.7.15-RXN)
   enzyme: choline-phosphate cytidylyltransferase, encoded by Zm00023ab025730, Zm00023ab176810, Zm00023ab239880, Zm00023ab427650
3. a 1,2-diacyl-sn-glycerol + CDP-choline => a phosphatidylcholine + CMP + H+ (EC 2.7.8.2; RXN-5781)
   enzyme: diacylglycerol cholinephosphotransferase, encoded by Zm00023ab236760, Zm00023ab285150, Zm00023ab287320, Zm00023ab397290

Genes (10): Zm00023ab159110, Zm00023ab347580, Zm00023ab025730, Zm00023ab176810, Zm00023ab239880, Zm00023ab427650, Zm00023ab236760, Zm00023ab285150, Zm00023ab287320, Zm00023ab397290
